Molybdopterin biosynthesis in Tunicatimonas pelagia NBRC 107804

Genome GCF_030506325.1 (Bacteroidota); 10 of 12 orthologous groups present.

- ModA, ABC-type molybdate transport system, periplasmic component (COG0725): P0M28_RS25820 (WP_302206304.1, 246 aa)
- ModB, ABC-type molybdate transport system, permease component (COG4149): P0M28_RS25815 (WP_302206302.1, 222 aa)
- MoaA, GTP 3',8-cyclase MoaA (COG2896; EC 4.1.99.22): P0M28_RS14770 (WP_302210708.1, 329 aa)
- MoaC, Molybdenum cofactor biosynthesis enzyme MoaC (COG0315; EC 4.6.1.17): P0M28_RS14740 (WP_302210699.1, 165 aa)
- MoaE, Molybdopterin synthase catalytic subunit MoaE (COG0314; EC 2.8.1.12): P0M28_RS14760 (WP_302210704.1, 143 aa)
- MoaD, Molybdopterin synthase sulfur carrier subunit MoaD (COG1977; EC 2.8.1.12): P0M28_RS14765 (WP_302210706.1, 80 aa)
- MobA, Molybdopterin-guanine dinucleotide biosynthesis protein A (COG0746; EC 2.7.7.77): P0M28_RS09785 (WP_302209709.1, 199 aa)
- ThiF, Molybdopterin biosynthesis adenylyltransferase (COG0476; EC 2.7.7.80): P0M28_RS15930 (WP_302210908.1, 383 aa), P0M28_RS30840 (WP_302211050.1, 269 aa)
- MoeA, Molybdopterin Mo-transferase (COG0303; EC 2.10.1.1): P0M28_RS14725 (WP_302210694.1, 402 aa)
- MoaB, Molybdopterin adenylyltransferase MoaB/MogA (COG0521; EC 2.7.7.75): P0M28_RS14695 (WP_302210685.1, 175 aa)
Not found in this genome: ModC (COG4148), MobB (COG1763)
